A KEGG organism pathway
Organism: Leucobacter luti (Prokaryotes > Bacteria > Actinomycetota > Leucobacter)
Genes are placed on KEGG's reference pathway by orthology. The organism may not use every step.

Interactions and regulation (reference wiring, genes placed by orthology):
  Key: -> activation, -| inhibition, => induced expression, =| repressed expression, --- binding, -+- dissociation, ..> indirect effect, -/- lost interaction, ... state change.
  K1X41_06160 [luxS] is linked to R-THMF (relation type not given)

Genes:
  K1X41_06160: S-ribosylhomocysteine lyase [K07173; EC 4.4.1.21]
  K1X41_00650: anthranilate synthase component I family protein [K01657; EC 4.1.3.27]
  K1X41_02560: anthranilate synthase component I [K01657; EC 4.1.3.27]
  K1X41_02805: 3-deoxy-7-phosphoheptulonate synthase class II [K01626; EC 2.5.1.54]
  K1X41_08775: response regulator transcription factor [K07667]
  K1X41_09985: glutamate decarboxylase [K01580; EC 4.1.1.15]
  K1X41_10565: glutamate decarboxylase [K01580; EC 4.1.1.15]
  K1X41_06895: ABC transporter substrate-binding protein [K02055]
  K1X41_06925: extracellular solute-binding protein [K02055]
  K1X41_07720: ABC transporter substrate-binding protein [K02055]
  K1X41_07980: extracellular solute-binding protein [K02055]
  K1X41_09665: extracellular solute-binding protein [K02055]
  K1X41_11250: extracellular solute-binding protein [K02055]
  K1X41_11770: ABC transporter substrate-binding protein [K02055]
  K1X41_06885: ABC transporter permease [K02053]
  K1X41_06915: ABC transporter permease [K02053]
  K1X41_07730: ABC transporter permease subunit [K02053]
  K1X41_07965: ABC transporter permease [K02053]
  K1X41_09675: ABC transporter permease subunit [K02053, K02054]
  K1X41_11240: ABC transporter permease [K02053]
  K1X41_06890: ABC transporter permease [K02054]
  K1X41_06920: ABC transporter permease [K02054]
  K1X41_07725: ABC transporter permease [K02054]
  K1X41_07970: ABC transporter permease [K02054]
  K1X41_11245: ABC transporter permease [K02054]
  K1X41_06880: ATP-binding cassette domain-containing protein [K02052]
  K1X41_06910: ABC transporter ATP-binding protein [K02052]
  K1X41_07735: ABC transporter ATP-binding protein [K02052]
  K1X41_07975: ABC transporter ATP-binding protein [K02052]
  K1X41_11255: ABC transporter ATP-binding protein [K02052]
  K1X41_00505: ABC transporter substrate-binding protein [K01999]
  K1X41_04810: branched-chain amino acid ABC transporter substrate-binding protein [K01999]
  K1X41_10830: ABC transporter substrate-binding protein [K01999]
  K1X41_12225: ABC transporter substrate-binding protein [K01999]
  K1X41_14510: ABC transporter substrate-binding protein [K01999]
  K1X41_14645: ABC transporter substrate-binding protein [K01999]
  K1X41_00535: branched-chain amino acid ABC transporter permease [K01997]
  K1X41_04805: branched-chain amino acid ABC transporter permease [K01997]
  K1X41_10835: branched-chain amino acid ABC transporter permease [K01997]
  K1X41_12210: branched-chain amino acid ABC transporter permease [K01997]
  K1X41_14505: branched-chain amino acid ABC transporter permease [K01997]
  K1X41_00530: branched-chain amino acid ABC transporter permease [K01998]
  K1X41_04800: branched-chain amino acid ABC transporter permease [K01998]
  K1X41_10840: branched-chain amino acid ABC transporter ATP-binding protein/permease [K01995, K01998]
  K1X41_12205: branched-chain amino acid ABC transporter permease [K01998]
  K1X41_14500: ATP-binding cassette domain-containing protein [K01995, K01998]
  K1X41_00525: ABC transporter ATP-binding protein [K01995]
  K1X41_04795: ABC transporter ATP-binding protein [K01995]
  K1X41_12220: ATP-binding cassette domain-containing protein [K01995]
  K1X41_00520: ABC transporter ATP-binding protein [K01996]
  K1X41_04790: ABC transporter ATP-binding protein [K01996]
  K1X41_10845: ABC transporter ATP-binding protein [K01996]
  K1X41_12215: ABC transporter ATP-binding protein [K01996]
  K1X41_14495: ATP-binding cassette domain-containing protein [K01996]
  K1X41_02815: long-chain fatty acid--CoA ligase [K01897; EC 6.2.1.3]
  K1X41_10210: AMP-binding protein [K01897; EC 6.2.1.3]
  ribD (K1X41_08030): bifunctional diaminohydroxyphosphoribosylaminopyrimidine deaminase/5-amino-6-(5-phosphoribosylamino)uracil reductase RibD [K11752; EC 3.5.4.26, 1.1.1.193]
  K1X41_11705: DMT family transporter [K09936]
  K1X41_13310: ABC transporter substrate-binding protein [K15580]
  K1X41_13315: ABC transporter permease [K15581]
  K1X41_13320: ABC transporter permease [K15582]
  K1X41_13325: ABC transporter ATP-binding protein [K10823, K15583]
  K1X41_07260: ATP-binding cassette domain-containing protein [K10823]
  K1X41_03550: ABC transporter substrate-binding protein [K02035]
  K1X41_06120: ABC transporter substrate-binding protein [K02035]
  K1X41_07220: ABC transporter substrate-binding protein [K02035]
  K1X41_07280: ABC transporter substrate-binding protein [K02035]
  K1X41_07615: TIGR04028 family ABC transporter substrate-binding protein [K02035]
  K1X41_08325: ABC transporter substrate-binding protein [K02035]
  K1X41_08725: ABC transporter substrate-binding protein [K02035]
  K1X41_09890: hypothetical protein [K02035]
  K1X41_10965: ABC transporter substrate-binding protein [K02035]
  K1X41_13330: peptide ABC transporter substrate-binding protein [K02035]
  K1X41_13605: ABC transporter substrate-binding protein [K02035]
  K1X41_14335: hypothetical protein [K02035]
  K1X41_14560: ABC transporter substrate-binding protein [K02035]
  K1X41_14910: ABC transporter substrate-binding protein [K02035]
  K1X41_07275: ABC transporter permease [K02033]
  K1X41_08320: ABC transporter permease [K02033]
  K1X41_08720: ABC transporter permease [K02033]
  K1X41_09615: ABC transporter permease [K02033]
  K1X41_09895: ABC transporter permease [K02033]
  K1X41_10960: ABC transporter permease [K02033]
  K1X41_13335: ABC transporter permease [K02033]
  K1X41_13600: ABC transporter permease [K02033]
  K1X41_14340: ABC transporter permease [K02033]
  K1X41_14565: ABC transporter permease [K02033]
  K1X41_14905: ABC transporter permease [K02033]
  K1X41_06130: ABC transporter permease [K02034]
  K1X41_07270: ABC transporter permease [K02034]
  K1X41_07605: ABC transporter permease [K02034]
  K1X41_08315: ABC transporter permease [K02034]
  K1X41_08715: ABC transporter permease [K02034]
  K1X41_09610: ABC transporter permease [K02034]
  K1X41_10955: ABC transporter permease [K02034]
  K1X41_13340: ABC transporter permease [K02034]
  K1X41_14570: ABC transporter permease [K02034]
  K1X41_14900: ABC transporter permease [K02034]
  K1X41_06135: ABC transporter ATP-binding protein [K02031, K02032]
  K1X41_07210: ATP-binding cassette domain-containing protein [K02031, K02032]
  K1X41_07265: ABC transporter ATP-binding protein [K02031]
  K1X41_07600: ABC transporter ATP-binding protein [K02031, K02032]
  K1X41_08310: ABC transporter ATP-binding protein [K02031]
  K1X41_09900: dipeptide ABC transporter ATP-binding protein [K02031, K02032]
  K1X41_10945: ATP-binding cassette domain-containing protein [K02031, K02032]
  K1X41_10950: ABC transporter ATP-binding protein [K02031]
  K1X41_13345: ABC transporter ATP-binding protein [K02031, K02032]
  K1X41_13590: ABC transporter ATP-binding protein [K02031, K02032]
  K1X41_14575: ABC transporter ATP-binding protein [K02031, K02032]
  K1X41_09605: ABC transporter ATP-binding protein [K02031, K02032]
  K1X41_08705: ATP-binding cassette domain-containing protein [K02032]
  yidC (K1X41_09095): membrane protein insertase YidC [K03217]
  secE (K1X41_06680): preprotein translocase subunit SecE [K03073]
  secG (K1X41_01735): preprotein translocase subunit SecG [K03075]
  secY (K1X41_12755): preprotein translocase subunit SecY [K03076]
  yajC (K1X41_00805): preprotein translocase subunit YajC [K03210]
  secA (K1X41_11690): preprotein translocase subunit SecA [K03070; EC 7.4.2.8]
  ftsY (K1X41_00540): signal recognition particle-docking protein FtsY [K03110]
  ffh (K1X41_00550): signal recognition particle protein [K03106; EC 3.6.5.4]
  K1X41_14145: hypothetical protein [K01114; EC 3.1.4.3]

Compounds on the reference map, across all species:
Oxygen; Orthophosphate; Sulfate; Succinate semialdehyde; 4-Aminobutanoate; L-Noradrenaline; L-Adrenaline; L-Fucose; N-Butyryl-L-homoserine lactone; N-(3-Oxooctanoyl)homoserine lactone; N-Heptanoylhomoserine lactone; N-(3-Hydroxy-7-cis-tetradecenoyl)homoserine lactone; 2-Heptyl-3-hydroxy-quinolone; AI-2; 3',5'-Cyclic diGMP; CAI-1; N-Acyl-L-homoserine lactone; cis-11-Methyl-2-dodecenoic acid; 2-Heptyl-4(1H)-quinolone; N-(4-Coumaroyl)-L-homoserine lactone; (4S)-4-Hydroxy-5-phosphooxypentane-2,3-dione; N-(3-Hydroxybutanoyl)-L-homoserine lactone; N-Hexanoyl-L-homoserine lactone; N-(3-Oxohexanoyl)-L-homoserine lactone; N-Octanoyl-L-homoserine lactone; N-3-Hydroxyoctanoyl-L-homoserine lactone; N-3-Oxo-dodecanoyl-L-homoserine lactone; cis-2-Dodecenoic acid; AIP-1; CSP; CSP; Blp; SHP2; SHP3; cCF10; iCF10; cAD1; iAD1; ComX pheromone; PhrA pentapeptide; PhrC pentapeptide; PhrE pentapeptide; PhrF pentapeptide; PhrG pentapeptide; PhrH pentapeptide; PhrK pentapeptide; NprX peptide; PapR peptide; AIP-2; AIP-3; AIP-4; AgrD peptide; AgrD1 peptide; GBAP; R-THMF

Name of this pathway: Quorum sensing - Leucobacter luti
KEGG pathway llut02024
Class: Cellular Processes > Cellular community - prokaryotes

Quorum sensing (QS) is a regulatory system that allows bacteria to share information about cell density and adjust gene expression accordingly. All QS bacteria produce and release chemical signal molecules called autoinducers (AIs) that increase in concentration as a function of cell density. The most commonly studied AIs belong to one of the following three categories: acylated homoserine lactones, also referred to as AI-1, used by Gram-negative bacteria; peptide signals, used by Gram-positive bacteria; and AI-2, used by both Gram-negative and Gram-positive bacteria. QS can be divided into at least 4 steps: production of AIs by the bacterial cell; release of AIs, either actively or passively, into the surrounding environment; recognition of AIs by specific receptors; and leading to changes in gene regulation once they exceed a threshold concentration. The processes controlled by QS include virulence, competence, conjugation, antibiotic production, motility, sporulation, and biofilm formation.

Related pathways:
  Phenazine biosynthesis
